L-valine biosynthesis in Faecalibacterium langellae

Class: Amino-acid biosynthesis. Proteins placed by automatic annotation (unreviewed entries).

Sub-pathway: L-valine from pyruvate
Step 1 of 4: acetolactate synthase (EC 2.2.1.6). Genes: CGS46_03135 (A0A2A6ZDF7), ilvB (CGS46_03140, A0A2A6ZDG3)
  2 pyruvate + H(+) = (2S)-2-acetolactate + CO2 [RHEA:25249]
Step 2 of 4: ketol-acid reductoisomerase (NADP(+)) (EC 1.1.1.86); ketol-acid reductoisomerase [NAD(P)(+)] (EC 1.1.1.383). Genes: ilvC (CGS46_03130, A0A2A6ZUI7)
  (2R)-2,3-dihydroxy-3-methylbutanoate + NADP(+) = (2S)-2-acetolactate + NADPH + H(+) [RHEA:22068]
  (2R,3R)-2,3-dihydroxy-3-methylpentanoate + NADP(+) = (S)-2-ethyl-2-hydroxy-3-oxobutanoate + NADPH + H(+) [RHEA:13493]
Step 3 of 4: dihydroxy-acid dehydratase (EC 4.2.1.9). Genes: ilvD (CGS46_03125, A0A2A6ZDE4)
  (2R,3R)-2,3-dihydroxy-3-methylpentanoate = (S)-3-methyl-2-oxopentanoate + H2O [RHEA:27694]
  (2R)-2,3-dihydroxy-3-methylbutanoate = 3-methyl-2-oxobutanoate + H2O [RHEA:24809]
Step 4 of 4: branched-chain-amino-acid transaminase (EC 2.6.1.42). Genes: CGS46_03910 (A0A2A6ZCM1)
  L-isoleucine + 2-oxoglutarate = (S)-3-methyl-2-oxopentanoate + L-glutamate [RHEA:24801]
  L-valine + 2-oxoglutarate = 3-methyl-2-oxobutanoate + L-glutamate [RHEA:24813]
  L-leucine + 2-oxoglutarate = 4-methyl-2-oxopentanoate + L-glutamate [RHEA:18321]
